Organism: Avicennia marina
Source: MapMan bin assignment (PLAZA 5.0)

Genes assigned to this bin (1):
- MSTRG.16982

MapMan bin: Redox homeostasis > thiol-based redox regulation > thioredoxin activities > Z-type thioredoxin
Identifier: 10.4.3.7
Parent bin: Redox homeostasis > thiol-based redox regulation > thioredoxin activities
